Pathway: RNA polymerase - Candidatus Phycorickettsia trachydisci
KEGG pathway ptc03020
Organism: Candidatus Phycorickettsia trachydisci (Prokaryotes > Bacteria > Alphaproteobacteria > Phycorickettsia)
Derived from the reference map by orthology, which does not show that the pathway is active here.
Class: Genetic Information Processing > Transcription

Genes
  phytr_1950: DNA-directed RNA polymerase subunit beta/beta' [K13797; EC 2.7.7.6]
  phytr_7740: DNA-directed RNA polymerase subunit alpha [K03040; EC 2.7.7.6]
  phytr_1890: hypothetical protein [K03060; EC 2.7.7.6]
